A KEGG organism pathway
Organism: Bordetella pertussis 137 (Prokaryotes > Bacteria > Betaproteobacteria > Bordetella)
The steps and any description are KEGG's general ones. This genome's genes are matched to them by orthology.

[Reactions]
  Chloroacetaldehyde => Chloroacetic acid. Chloroacetaldehyde + NAD+ + H2O <=> Chloroacetic acid + NADH + H+ (R05286, EC 1.2.1.3). Catalysed by aldehyde dehydrogenase (NAD+): Q425_38620.
  Chloroacetic acid => Glycolate. Chloroacetic acid + H2O <=> Glycolate + Hydrochloric acid (R05287, EC 3.8.1.2). Catalysed by 2-haloacid dehalogenase: Q425_15730.
  trans-3-Chloro-2-propene-1-ol => trans-3-Chloroallyl aldehyde. trans-3-Chloro-2-propene-1-ol + NAD+ <=> trans-3-Chloroallyl aldehyde + NADH + H+ (R05233, EC 1.1.1.1). Catalysed by S-(hydroxymethyl)glutathione dehydrogenase / alcohol dehydrogenase: adhI (Q425_1420).
  trans-3-Chloroallyl aldehyde => trans-3-Chloroacrylic acid. trans-3-Chloroallyl aldehyde + H2O <=> trans-3-Chloroacrylic acid + 2 H+ (R05237, EC 1.2.1.3). Catalysed by aldehyde dehydrogenase (NAD+): Q425_38620.
  cis-3-Chloro-2-propene-1-ol => cis-3-Chloroallyl aldehyde. cis-3-Chloro-2-propene-1-ol + NAD+ <=> cis-3-Chloroallyl aldehyde + NADH + H+ (R05234, EC 1.1.1.1). Catalysed by S-(hydroxymethyl)glutathione dehydrogenase / alcohol dehydrogenase: adhI.
  cis-3-Chloroallyl aldehyde => cis-3-Chloroacrylic acid. cis-3-Chloroallyl aldehyde + H2O <=> cis-3-Chloroacrylic acid + 2 H+ (R05238, EC 1.2.1.3). Catalysed by aldehyde dehydrogenase (NAD+): Q425_38620.

Name of this pathway: Chloroalkane and chloroalkene degradation - Bordetella pertussis 137
KEGG pathway bpeu00625
Class: Metabolism > Xenobiotics biodegradation and metabolism
